One subsystem of EMBL GEMs Desulfovibrio brasiliensis JCM 12178, a genome-scale metabolic model of Desulfovibrio brasiliensis JCM 12178: 5 reactions and 11 genes.
The model file names no subsystems; reactions are grouped by the subsystem or pathway that their identifiers have in BiGG, VMH, KEGG or MetaCyc, so a group may be only a fragment of its pathway.

reaction | equation | compartment | EC | gene rule | PMID
Glutamine synthetase | ATP + L-Glutamate + Ammonium → ADP + L-Glutamine + H+ + Phosphate | cytosol | 6.3.1.2 | WP_054650282.1 | -
Glutamate synthase  NADH2 | 2-Oxoglutarate + L-Glutamine + H+ + NADH → 2 L-Glutamate + NAD+ | cytosol | 1.4.1.14 | WP_054648340.1 and WP_054652652.1 and WP_054652654.1 and WP_054652656.1 and WP_054652665.1 | -
Glutamate Decarboxylase | L-Glutamate + H+ → 4-Aminobutanoate + CO2 | cytosol | 4.1.1.15 | WP_054650020.1 | -
Glutamate dehydrogenase  NAD | L-Glutamate + H2O + NAD+ → 2-Oxoglutarate + H+ + NADH + Ammonium | cytosol | 1.4.1.4 | WP_054648808.1 | -
Glutamate synthase (NADPH) | 2-Oxoglutarate + L-Glutamine + H+ + NADPH → 2 L-Glutamate + NADP+ | cytosol | 1.4.1.13 | (WP_054648312.1 and WP_054648688.1) or (WP_054648688.1 and WP_054653063.1) | -

Genes: WP_054650282.1, WP_054650020.1, WP_054648808.1, WP_054648340.1, WP_054652652.1, WP_054652654.1, WP_054652656.1, WP_054652665.1, WP_054648312.1, WP_054648688.1, WP_054653063.1

Subsystem: Glutamate metabolism